Organism: Glycine max
Source: MapMan bin assignment (MapMan store resource 533)

Genes assigned to this bin (2):
- LOC100808899 (folate synthesis bifunctional protein, mitochondrial)
- glyma.01g062200

MapMan bin: Coenzyme metabolism > tetrahydrofolate metabolism > bifunctional dihydropterin diphosphokinase and dihydropteroate synthase
Identifier: 7.5.3
Parent bin: Coenzyme metabolism > tetrahydrofolate metabolism
